Gut microbiome atlas model msp_0819: Reactions with no subsystem (part 2 of 3)
Organism: Candidatus Gastranaerophilales bacterium HUM 2 / Candidatus Melainabacteria bacterium MEL.A1 (metagenomic species pangenome msp_0819)
429 reactions.

reaction | equation | compartment | EC | gene rule | PMID
rxn05937: Ferredoxin:NADP+ oxidoreductase | NADP + H+ + Reducedferredoxin ⇌ NADPH + Oxidizedferredoxin | cytosol | 1.18.1.2 | - | -
rxn05759: Reduced ferredoxin:H+ oxidoreductase | 2 Oxidizedferredoxin + H2 → 2 H+ + 2 Reducedferredoxin | cytosol | 1.12.7.2 | - | -
rxn05939: 2-oxoglutarate synthase (rev) | CO2 + H+ + Succinyl-CoA + Reducedferredoxin ⇌ CoA + 2-Oxoglutarate + Oxidizedferredoxin | cytosol | 1.2.7.3 | - | -
rxn05794: Oxalosuccinate:NADP+ oxidoreductase (decarboxylating) | NADPH + CO2 + 2-Oxoglutarate → NADP + 2 H+ + Oxalosuccinate | cytosol | 1.1.1.42 | - | -
rxn11732 | NADH + 2-Oxoglutarate + H+ → NAD + 2-Hydroxyglutarate | cytosol | 1.1.1.95 | - | -
rxn05940: 2-oxobutanoate:ferredoxin 2-oxidoreductase (CoA-propionylating) | CoA + 2-Oxobutyrate + Oxidizedferredoxin ⇌ CO2 + H+ + Propionyl-CoA + Reducedferredoxin | cytosol | 1.2.7.1, 1.2.7.2 | - | -
rxn06200: Phosphoenolpyruvate:protein-L-histidine N-pros-phosphotransferase | Pyruvate + H+ + Protein N-pros-phosphohistidine → Phosphoenolpyruvate + Protein histidine | cytosol | 2.7.3.9 | - | -
rxn00460: UTP:pyruvate O2-phosphotransferase | UDP + Phosphoenolpyruvate → Pyruvate + UTP | cytosol | 2.7.1.40 | - | -
rxn10951: PDH2 | CoA + Pyruvate + FMN + H+ → CO2 + Acetyl-CoA + FMNH2 | cytosol | 1.2.7.1 | - | -
rxn11007: TMDSf | 5-10-Methylenetetrahydrofolate + dUMP + FMNH2 ⇌ FMN + Tetrahydrofolate + dTMP | cytosol | 2.1.1.45 | - | -
rxn09498: glycine-cleavage system (lipoamide) irreversible, mitochondrial | Tetrahydrofolate + S-aminomethyldihydrolipoamide ⇌ NH3 + 5-10-Methylenetetrahydrofolate + Dihydrolipoamide | cytosol | 2.1.2.10 | - | -
rxn00909: 5-Methyltetrahyfrofolate:(acceptor) oxidoreductase | 5-10-Methylenetetrahydrofolate + FADH2 ⇌ FAD + 5-Methyltetrahydrofolate | cytosol | 1.5.1.20, 1.7.99.5 | - | -
rxn06459: 5,10-Methylenetetrahydrofolate:tRNA-UpsiC | 5-10-Methylenetetrahydrofolate + FADH2 + tRNA UpsiC → FAD + Tetrahydrofolate + tRNA TpsiC | cytosol | 2.1.1.74 | - | -
rxn01241: Dihydrolipoamide:NAD+ oxidoreductase | NAD + Dihydrolipoamide ⇌ NADH + H+ + Lipoamide | cytosol | 1.8.1.4 | - | -
rxn09499: glycine-cleavage complex (lipoamide), mitochondrial | Glycine + H+ + Lipoamide ⇌ CO2 + S-aminomethyldihydrolipoamide | cytosol | 1.4.4.2 | - | -
rxn90004 | Pyruvate + dCTP ⇌ Phosphoenolpyruvate + dCDP | cytosol | 2.7.1.40 | - | -
rxn00517: ITP:pyruvate O2-phosphotransferase | Phosphoenolpyruvate + IDP → Pyruvate + ITP | cytosol | 2.7.1.40 | - | -
rxn90005 | Pyruvate + TTP ⇌ Phosphoenolpyruvate + dTDP | cytosol | 2.7.1.40 | - | -
rxn00557: ITP:D-fructose-6-phosphate 1-phosphotransferase | ITP + D-fructose-6-phosphate → IDP + D-fructose-1,6-bisphosphate | cytosol | 2.7.1.11 | - | -
rxn08067: adentylate kinase (ITP) | AMP + ITP ⇌ ADP + IDP | cytosol | 2.7.4.3 | - | -
rxn01348: ITP:Sedoheptulose 7-phosphate 1-phosphotransferase | ITP + Sedoheptulose7-phosphate → IDP + Sedoheptulose 1,7-bisphosphate | cytosol | 2.7.1.11 | - | -
rxn00556: UTP:D-fructose-6-phosphate 1-phosphotransferase | UTP + D-fructose-6-phosphate → UDP + D-fructose-1,6-bisphosphate | cytosol | 2.7.1.11 | - | -
rxn01347: UTP:Sedoheptulose 7-phosphate 1-phosphotransferase | UTP + Sedoheptulose7-phosphate → UDP + Sedoheptulose 1,7-bisphosphate | cytosol | 2.7.1.11 | - | -
rxn09486: UDP-N-acetylglucosamine diphosphorylase | UTP + N-Acetyl-D-glucosamine1-phosphate ⇌ PPi + UDP-N-acetyl-D-galactosamine | cytosol | 2.7.7.23 | - | -
rxn06741: UDP-N-acetyl-D-galactosamine:D-glucuronyl-N-acetyl-1,3-beta-D- | UDP-N-acetyl-D-galactosamine + D-Glucuronyl-N-acetyl-1,3-beta-D-galactosaminylproteoglycan ⇌ UDP + N-Acetyl-beta-D-galactosaminyl-1,4-beta-D-glucuronyl-N-acetyl-1,3- beta-D-galactosaminylproteoglycan | cytosol | 2.4.1.175 | - | -
rxn09340: UDP-N-acetyl-D-galactosamine pyrophosphohydrolase (periplasm) | H2O + UDP-N-acetyl-D-galactosamine → UMP + N-Acetyl-D-galactosamine 1-phosphate | cytosol | 3.6.1.45 | - | -
rxn03902: UDPMurAc(oyl-L-Ala-D-gamma-Glu-L-Lys-D-Ala-D-Ala):undecaprenyl- | Undecaprenylphosphate + UDP-N-acetylmuramoyl-L-alanyl-D-glutamyl-L-lysyl-D-alanyl-D-alanine ⇌ UMP + N-acetylmuramoyl-L-alanyl-D-glutamyl-L-lysyl-D-alanyl-D-alanine-diphosphoundecaprenol | cytosol | 2.7.8.13 | - | -
rxn03405: UDP-N-acetylglucosamine-N-acetylmuramyl-(pentapeptide)pyrophosphoryl-undecaprenol N-acetylglucosamine transferase | UDP-N-acetylglucosamine + N-acetylmuramoyl-L-alanyl-D-glutamyl-L-lysyl-D-alanyl-D-alanine-diphosphoundecaprenol ⇌ UDP + Undecaprenyl-diphospho-N-acetylmuramoyl-(N-acetylglucosamine)-L-alanyl-D-glutamyl-L-lysyl-D-alanyl-D-alanine | cytosol | 2.4.1.227 | - | -
rxn03406: Undecaprenyl-diphospho-N-acetylmuramoyl-(N-acetylglucosamine)- | ATP + NH3 + Undecaprenyl-diphospho-N-acetylmuramoyl-(N-acetylglucosamine)-L-alanyl-D-glutamyl-L-lysyl-D-alanyl-D-alanine → ADP + Phosphate + H+ + Undecaprenyl-diphospho-N-acetylmuramoyl-(N-acetylglucosamine)-L-alanyl-D-glutaminyl-L-lysyl-D-alanyl-D-alanine | cytosol | 6.3.1.2 | - | -
rxn09614: mevalonate kinase (utp) | UTP + Mevalonic acid → UDP + 5-phosphomevalonate | cytosol | 2.7.1.36 | - | -
rxn03194: (S)-2-Aceto-2-hydroxybutanoate pyruvate-lyase (carboxylating) | 2-Oxobutyrate + 2-Hydroxyethyl-ThPP → TPP + 2-Aceto-2-hydroxybutanoate | cytosol | 2.2.1.6 | - | -
rxn04676: D-xylulose-5-phosphate:thiamin diphosphate | TPP + D-Xylulose5-phosphate ⇌ Glyceraldehyde3-phosphate + 2-(1,2-Dihydroxyethyl)-TPP | cytosol | 2.2.1.1, 2.2.1.3 | - | -
rxn04678: D-Sedoheptulose-7-phosphate:thiamin diphosphate | TPP + Sedoheptulose7-phosphate ⇌ ribose-5-phosphate + 2-(1,2-Dihydroxyethyl)-TPP | cytosol | 2.2.1.1 | - | -
rxn01346: CTP:Sedoheptulose 7-phosphate 1-phosphotransferase | CTP + Sedoheptulose7-phosphate → CDP + Sedoheptulose 1,7-bisphosphate | cytosol | 2.7.1.11 | - | -
rxn01892: CTP:N-acylneuraminate cytidylyltransferase | CTP + N-Acylneuraminate → PPi + CMP-N-acylneuraminate | cytosol | 2.7.7.43 | - | -
rxn09237: ribonucleoside-triphosphate reductase (CTP) (flavodoxin) | CTP + flavodoxin (reduced) ⇌ H2O + dCTP + flavodoxin (oxidized) | cytosol | - | - | -
rxn08519: flavodoxin reductase (NADPH) | NADPH + H+ + flavodoxin (oxidized) ⇌ NADP + flavodoxin (reduced) | cytosol | 1.18.1.2 | - | -
rxn09235: ribonucleoside-triphosphate reductase (ATP) (flavodoxin) | ATP + flavodoxin (reduced) ⇌ H2O + dATP + flavodoxin (oxidized) | cytosol | - | - | -
rxn90003 | H+ + dATP + 3-Phosphoglycerate ⇌ dADP + 1,3-Bisphospho-D-glycerate | cytosol | 2.7.2.3 | - | -
rxn90002 | H+ + 3-Phosphoglycerate + dGTP ⇌ 1,3-Bisphospho-D-glycerate + dGDP | cytosol | 2.7.2.3 | - | -
rxn10003: phosphopantothenate-cysteine ligase | CTP + L-Cysteine + 4-phosphopantothenate → Phosphate + H+ + CDP + (R)-4'-Phosphopantothenoyl-L-cysteine | cytosol | 6.3.2.5 | - | -
rxn00558: D-Glucose-6-phosphate ketol-isomerase | D-glucose-6-phosphate ⇌ D-fructose-6-phosphate | cytosol | 5.3.1.9 | - | -
rxn00585: trans-1,2-dihydrobenzene-1,2-diol:NADP+ oxidoreductase | NADP + trans-1,2-Dihydrobenzene-1,2-diol → NADPH + H+ + Catechol | cytosol | 1.3.1.20 | - | -
rxn00608: 6-Phospho-beta-D-glucosyl-(1,4)-D-gluxose glucohydrolase | H2O + cellobiose 6-phoshate → D-Glucose + D-glucose-6-phosphate | cytosol | 3.2.1.86 | - | -
rxn08129: Amylomaltase (maltohexaose) | Maltose + Maltohexaose ⇌ D-Glucose + Maltoheptaose | cytosol | 2.4.1.25 | - | -
rxn09502: Glucokinase | ATP + D-Glucose → ADP + beta-D-Glucose 6-phosphate | cytosol | 2.7.1.2 | - | -
rxn09978: beta-glucosidase (methyl-alpha-D-glucoside) | H2O + alpha-Methyl-D-glucoside ⇌ D-Glucose + Methanol | cytosol | 3.2.1.21 | - | -
rxn09979: beta-glucosidase | H2O + beta-Methylglucoside ⇌ D-Glucose + Methanol | cytosol | 3.2.1.21 | - | -
rxn06196: Protein-L-glutamate-O4-methyl-ester acylhydrolase | H2O + Protein glutamate methyl ester ⇌ H+ + Methanol + Protein glutamate | cytosol | 3.1.1.61 | - | -
rxn06195: S-Adenosyl-L-methionine:protein-L-glutamate O-methyltransferase | S-Adenosyl-L-methionine + Protein glutamate → S-Adenosyl-homocysteine + Protein glutamate methyl ester | cytosol | 2.1.1.80 | - | -
rxn09557: uroporphyrinogen methyltransferase | 2 S-Adenosyl-L-methionine + UroporphyrinogenIII ⇌ 2 S-Adenosyl-homocysteine + 4 H+ + Sirohydrochlorin | cytosol | 2.1.1.107 | - | -
rxn12221: sirohydrochlorin ferrochelatase | Fe2+ + Sirohydrochlorin ⇌ 2 H+ + Siroheme | cytosol | - | - | -
rxn00622: Glycerophosphodiester glycerophosphohydrolase | H2O + Glycerophosphodiester → Alcohol + Glycerol-3-phosphate | cytosol | 3.1.4.46 | - | -
rxn12013: thiol-containing-reductant:hydroperoxide oxidoreductase | H2O + Alcohol + R-S-S-R → 2 RSH + ROOH | cytosol | 1.11.1.15 | - | -
rxn07199: thiol-containing-reductant:hydroperoxide oxidoreductase | 2 RSH + ROOH ⇌ H2O + ROH + R-S-S-R | cytosol | 1.11.1.15 | - | -
rxn00743: Glycerone phosphate phosphohydrolase (alkaline optimum) | H2O + Glycerone-phosphate → Phosphate + H+ + Glycerone | cytosol | 3.1.3.1 | - | -
rxn00796: Dethiobiotin:sulfur sulfurtransferase | 2 S + Dethiobiotin → BIOT + H2S | cytosol | 2.8.1.6 | - | -
rxn06726: Biotin:apo-[acetyl-CoA:carbondioxide ligase (ADP-forming)] ligase | ATP + H+ + BIOT + Apo-[acetyl-CoA carboxylase] → PPi + AMP + Holo-[acetyl-CoA carboxylase] | cytosol | 6.3.4.15 | - | -
rxn07581: protein N6-(octanoyl)lysine:sulfur sulfurtransferase | 2 S-Adenosyl-L-methionine + 2 H2S + Protein N6-(octanoyl)lysine → 2 L-Methionine + 2 5'-Deoxyadenosine + Protein N6-(lipoyl)lysine | cytosol | 2.8.1.8 | - | -
rxn06768: Formate acetyltransferase-glycine | S-Adenosyl-L-methionine + Dihydroflavodoxin + [Formate C-acetyltransferase]-glycine ⇌ L-Methionine + 5'-Deoxyadenosine + Flavodoxin semiquinone + [Formate C-acetyltransferase]-glycin-2-yl radical | cytosol | 1.97.1.4 | - | -
rxn00889: sn-Glycero-3-phospho-1-inositol glycerophosphohydrolase | H2O + sn-glycero-3-Phospho-1-inositol → Glycerol-3-phosphate + L-Inositol | cytosol | 3.1.4.44, 3.1.4.46 | - | -
rxn00955: S-(5-deoxy-D-ribos-5-yl)-L-homocysteine homocysteine-lyase | H2O + S-Ribosylhomocysteine → D-Ribose + Homocysteine | cytosol | 4.4.1.21 | - | -
rxn01228: Lactose 6-phosphate galactohydrolase | H2O + Lactose-6-phosphate → Phosphate + H+ + LACT | cytosol | 3.2.1.23 | - | -
rxn00816: Lactose galactohydrolase | H2O + LACT → D-Glucose + Galactose | cytosol | 3.2.1.108, 3.2.1.23 | - | -
rxn01259: Isomaltose 6-alpha-D-glucanohydrolase | H2O + Brachiose → 2 D-Glucose | cytosol | 3.2.1.10 | - | -
rxn01321: N-Acyl-O-acetylneuraminate O-acetylesterase | H2O + N-Acetyl-O-acetylneuraminate → Acetate + H+ + Neu5Ac | cytosol | 3.1.1.53 | - | -
rxn01562: Pyrimidine-5'-nucleotide phosphoribo(deoxyribo)hydrolase | H2O + Pyrimidine 5'-nucleotide → 3 H+ + ribose-5-phosphate + Pyrimidine | cytosol | 3.2.2.10 | - | -
rxn01594: ATP:streptomycin 3''-adenylyltransferase | ATP + Streptomycin → PPi + 3''-Adenylylstreptomycin | cytosol | 2.7.7.47 | - | -
rxn01684: Purine nucleoside:orthophosphate ribosyltransferase | Phosphate + H+ + Nebularine ⇌ Purine + Ribose 1-phosphate | cytosol | 2.4.2.1 | - | -
rxn01982: 2-Acyl-sn-glycero-3-phosphocholine acylhydrolase | H2O + 3-Lysolecithin → Carboxylic acid + H+ + Glycerophosphocholine | cytosol | 3.1.1.5 | - | -
rxn02138: dTDPglucose 4-epimerase | dTDPglucose ⇌ dTDP-galactose | cytosol | 5.1.3.2 | - | -
rxn02187: 2-Acetolactate methylmutase | 2-Oxo-3-hydroxyisovalerate → ALCTT | cytosol | 5.4.99.3, 1.1.1.86 | - | -
rxn02195: 3'-Ribonucleotide phosphohydrolase | H2O + 3'-Ribonucleotide → Phosphate + H+ + Ribonucleoside | cytosol | 3.1.3.6 | - | -
rxn02410: 1-Palmitoylglycerol-3-phosphate:NADP+ oxidoreductase | NADPH + H+ + Palmitoylglycerone phosphate → NADP + 1-Palmitoylglycerol 3-phosphate | cytosol | 1.1.1.101 | - | -
rxn02454: Nucleoside-2',3'-cyclic-phosphate 3'-nucleotidohydrolase | H2O + 2',3'-Cyclic nucleotide → Nucleoside 3'-phosphate | cytosol | 3.1.4.16 | - | -
rxn02581: Galactosylglycerol galactohydrolase | H2O + Galactosylglycerol → Glycerol + Galactose | cytosol | 3.2.1.23 | - | -
rxn02875: N-Acetylmuramoyl-Ala amidohydrolase | H2O + N-Acetylmuramoyl-Ala ⇌ L-Alanine + N-Acetyl-D-muramoate | cytosol | 3.5.1.28 | - | -
rxn14346: N-Acetylmuramoyl-Ala amidohydrolase | H2O + N-Acetylmuramoyl-Ala ⇌ L-Alanine + N-Acetylmuramate | cytosol | 3.5.1.28 | - | -
rxn02922: Trihexosylceramide N-acetylhexosaminohydrolase | H2O + Globoside → N-Acetyl-D-chondrosamine + Trihexosylceramide | cytosol | 3.2.1.52 | - | -
rxn02936: 3-Phospho-D-erythronate hydro-lyase | 3-Phospho-D-erythronate ⇌ H2O + Phosphoenol-4-deoxy-3-tetrulosonate | cytosol | 4.2.1.11 | - | -
rxn02990: (S)-4-Amino-5-oxopentanoate:NADP+ 5-oxidoreductase | NADP + Phosphate + L-Glutamate1-semialdehyde ⇌ NADPH + L-Glutamyl 1-phosphate | cytosol | 1.2.1.41 | - | -
rxn03036: Glycoprotein-N-acetyl-D-glucosaminyl-phospho-D-mannose | H2O + Glycoprotein N-acetyl-D-glucosaminyl-phospho-D-mannose → N-Acetyl-D-glucosamine + Glycoprotein phospho-D-mannose | cytosol | 3.1.4.45 | - | -
rxn03102: 1-(1-Alkenyl)-sn-glycero-3-phosphocholine acylhydrolase | H2O + 1-Alkenylglycerophosphocholine → H+ + Glycerophosphocholine + Alkenate | cytosol | 3.1.1.5 | - | -
rxn03264: ATP:L-methione S-adenosyltransferase | H2O + ATP + Selenomethionine ⇌ Phosphate + PPi + Se-Adenosylselenomethionine | cytosol | 2.5.1.6 | - | -
rxn03269: dTDP-6-deoxy-L-mannose:NADP+ 4-oxidoreductase | NADPH + H+ + GDP-4-oxo-L-rhamnose → NADP + GDP-L-rhamnose | cytosol | 1.1.1.133 | - | -
rxn03282 | NAD + 5beta-Cholestane-3alpha,7alpha,26-triol ⇌ NADH + H+ + 3alpha,7alpha-Dihydroxy-5beta-cholestan-26-al | cytosol | 1.1.1.1 | - | -
rxn03374: Selenocystathionine Lysteine-lyase (deaminating) | H2O + Selenocystathionine ⇌ NH3 + 2-Oxobutyrate + Selenocysteine | cytosol | 4.4.1.1 | - | -
rxn03378: Se-Adenosylselenohomocysteine hydrolase | H2O + Se-Adenosylselenohomocysteine ⇌ Adenosine + Selenohomocysteine | cytosol | 3.3.1.1 | - | -
rxn03387: Bilirubin beta-diglucuronide glucuronosohydrolase | 2 H2O + 4 H+ + Bilirubin-bisglucuronoside → 2 Glucuronate + D-Urobilinogen | cytosol | 3.2.1.31 | - | -
rxn11641: Bilirubin beta-diglucuronide glucuronosohydrolase | 2 H2O + 6 H+ + Bilirubin-bisglucuronoside + Donor ⇌ 2 Glucuronate + D-Urobilinogen + Oxidized donor | cytosol | 1.-.-.-, 3.2.1.31 | - | -
rxn03409: Undecaprenyl-diphospho-N-acetylmuramoyl-(N-acetylglucosamine)- | ATP + NH3 + Undecaprenyl-diphospho-N-acetylmuramoyl--N-acetylglucosamine-L-ala-D-glu-meso-2-6-diaminopimeloyl-D-ala-D-ala → ADP + Phosphate + H+ + Undecaprenyl-diphospho-N-acetylmuramoyl-(N-acetylglucosamine)-L-alanyl-D-glutaminyl-meso-2,6-diaminopimeloyl-D-alanyl-D-alanine | cytosol | 6.3.1.2 | - | -
rxn03462: Gal-beta1->3GalNAc-beta1->4Gal-beta1->4Glc-beta1->1'Cer | H2O + GA1 → Galactose + GA2 | cytosol | 3.2.1.23 | - | -
rxn02495: beta-D-Galactosyl-1,4-beta-D-glucosylceramide | H2O + GA2 → N-Acetyl-D-chondrosamine + LacCer | cytosol | 3.2.1.52 | - | -
rxn03548 | trans-3-Chloro-2-propene-1-ol → 2 H+ + 3-Chloroallyl aldehyde | cytosol | 1.1.1.1 | - | -
rxn03549 | cis-3-Chloro-2-propene-1-ol → 2 H+ + 3-Chloroallyl aldehyde | cytosol | 1.1.1.1 | - | -
rxn03891: trans-hexaprenyltranstransferase | Isopentenyldiphosphate + all-trans-Hexaprenyl diphosphate → PPi + all-trans-Heptaprenyl diphosphate | cytosol | 2.5.1.30 | - | -
rxn12008 | Isopentenyldiphosphate + all-trans-Heptaprenyl diphosphate → PPi + Farnesylfarnesylgeraniol | cytosol | 2.5.1.- | - | -
rxn05028: (E)-octaprenyl-diphosphate:isopentenyl-diphosphate | Isopentenyldiphosphate + Farnesylfarnesylgeraniol → PPi + Solanesyl diphosphate | cytosol | 2.5.1.11 | - | -
rxn14012: (E)-nonaprenyl-diphosphate:isopentenyl-diphosphatenonaprenyltranstransferase | Isopentenyldiphosphate + Solanesyl diphosphate → PPi + all trans Decaprenyl diphosphate | cytosol | 2.5.1.- | - | -
rxn05030: di-trans,poly-cis-decaprenyl-diphosphate:isopentenyl-diphosphate | Isopentenyldiphosphate + all trans Decaprenyl diphosphate → PPi + Bactoprenyl diphosphate | cytosol | 2.5.1.31 | - | -
rxn08958: murein polymerizing transglycosylase 2 (three linked units) | Undecaprenyl-diphospho-N-acetylmuramoyl--N-acetylglucosamine-L-ala-D-glu-meso-2-6-diaminopimeloyl-D-ala-D-ala + two linked disacharide pentapeptide murein units (uncrosslinked, middle of chain) ⇌ Bactoprenyl diphosphate + three linked disacharide pentapeptide murein units (uncrosslinked, middle of chain) | cytosol | - | - | -
rxn08889: murein crosslinking transpeptidase 1A:(A2pm->D-ala) (periplasm) | three linked disacharide pentapeptide murein units (uncrosslinked, middle of chain) ⇌ 2 D-Alanine + three disacharide linked murein units (pentapeptide crosslinked tetrapeptide (A2pm->D-ala) tetrapeptide corsslinked tetrapeptide (A2pm->D-ala)) (middle of chain) | cytosol | - | - | -
rxn08890: murein D,D-carboxypeptidase (murein5px4p) (periplasm) | H2O + two disacharide linked murein units, pentapeptide crosslinked tetrapeptide (A2pm->D-ala) (middle of chain) ⇌ D-Alanine + two disacharide linked murein units, tetrapeptide corsslinked tetrapeptide (A2pm->D-ala) (middle of chain) | cytosol | 3.4.16.4 | - | -
rxn08891: murein D,D-carboxypeptidase (murein5px4px4p) (periplasm) | H2O + three disacharide linked murein units (pentapeptide crosslinked tetrapeptide (A2pm->D-ala) tetrapeptide corsslinked tetrapeptide (A2pm->D-ala)) (middle of chain) ⇌ D-Alanine + three disacharide linked murein units (tetrapeptide crosslinked tetrapeptide (A2pm->D-ala) & tetrapeptide corsslinked tetrapeptide (A2pm->D-ala)) (middle of chain) | cytosol | 3.4.16.4 | - | -
rxn08892: murein D,D-carboxypeptidase (murein5p5p) (periplasm) | H2O + two linked disacharide pentapeptide murein units (uncrosslinked, middle of chain) ⇌ D-Alanine + two linked disacharide pentapeptide and tetrapeptide murein units (uncrosslinked, middle of chain) | cytosol | 3.4.16.4 | - | -
rxn08893: murein D,D-carboxypeptidase (murein5p4p) (periplasm) | H2O + two linked disacharide pentapeptide and tetrapeptide murein units (uncrosslinked, middle of chain) ⇌ D-Alanine + two linked disacharide tetrapeptide murein units (uncrosslinked, middle of chain) | cytosol | 3.4.16.4 | - | -
rxn08894: murein D,D-carboxypeptidase (murein5p3p) (periplasm) | H2O + two linked disacharide pentapeptide and tripeptide murein units (uncrosslinked, middle of chain) ⇌ D-Alanine + two linked disacharide tetrapeptide and tripeptide murein units (uncrosslinked, middle of chain) | cytosol | 3.4.16.4 | - | -
rxn08927: murein L,D-carboxypeptidase (murein4p4p) (periplasm) | H2O + two linked disacharide tetrapeptide murein units (uncrosslinked, middle of chain) ⇌ D-Alanine + two linked disacharide tetrapeptide and tripeptide murein units (uncrosslinked, middle of chain) | cytosol | 3.4.17.13 | - | -
rxn08929: murein L,D-carboxypeptidase (murein4p3p) (periplasm) | H2O + two linked disacharide tetrapeptide and tripeptide murein units (uncrosslinked, middle of chain) ⇌ D-Alanine + two linked disacharide tripeptide murein units (uncrosslinked, middle of chain) | cytosol | 3.4.17.13 | - | -
rxn10191: D-alanine-poly(phosphoribitol) ligase | 45 ATP + 45 D-Alanine + Prenol-45n teichoic acid → 45 PPi + 45 AMP + Prenol-45n teichoic acid-alanine substituted | cytosol | 6.1.1.13 | - | -
rxn08897: murein D,D-endopeptidase (murein5px4p) (periplasm) | H2O + two disacharide linked murein units, pentapeptide crosslinked tetrapeptide (A2pm->D-ala) (middle of chain) ⇌ two linked disacharide pentapeptide and tetrapeptide murein units (uncrosslinked, middle of chain) | cytosol | - | - | -
rxn03964: (R)-2-Hydroxyacid:NADP+ oxidoreductase | NADP + (S)-3-Sulfolactate ⇌ NADPH + H+ + 3-Sulfopyruvate | cytosol | 1.1.1.272 | - | -
rxn04943: L-iditol:NAD+ 2-oxidoreductase | NADH + H+ + L-Sorbose → NAD + L-Iditol | cytosol | 1.1.1.14 | - | -
rxn05050: 5'-ribonucleotide phosphohydrolase | H2O + 5'-Ribonucleotide → Phosphate + H+ + Ribonucleoside | cytosol | 3.1.3.5 | - | -
rxn05733: cysteine synthase (Thiosulfate) | H2S2O3 + O-Acetyl-L-serine + trdrd → Acetate + Sulfite + L-Cysteine + trdox | cytosol | 4.2.99.8, 2.5.1.47, 2.5.1.49 | - | -
rxn09631: thiazole phosphate synthesis (xylulose 5-phosphate), yeast-specific | Glycine + H+ + L-Cysteine + D-Xylulose5-phosphate + O-Acetyl-L-homoserine → 3 H2O + CO2 + NH3 + Pyruvate + Acetate + GABA + 4-Methyl-5--2-phosphoethyl-thiazole | cytosol | - | - | -
rxn05762: Chloride:hydrogen-peroxide oxidoreductase | H2O2 + 2 Cl- + 2 RH ⇌ 2 H2O + 2 RCl | cytosol | 1.11.1.10 | - | -
rxn13963: chloride:hydrogen-peroxide oxidoreductase | H2O2 + Cl- + RH ⇌ 2 H2O + RCl | cytosol | 1.11.1.10 | - | -
rxn05872: Secondary_alcohol:NAD+ oxidoreductase | NADH + H+ + Ketone → NAD + Secondary alcohol | cytosol | 1.1.1.1 | - | -
rxn05874: Orthophosphoric-monoester phosphohydrolase (alkaline optimum) | H2O + Phosphate monoester → Phosphate + Alcohol + H+ | cytosol | 3.1.3.1, 3.1.3.2 | - | -
rxn05927: Dethiobiotin:sulfur sulfurtransferase | 2 S-Adenosyl-L-methionine + S + Dethiobiotin → 2 L-Methionine + BIOT + 2 5'-Deoxyadenosine | cytosol | 2.8.1.6 | - | -
rxn05962: 2-Lysophosphatidylcholine acylhydrolase | 2 H2O + Lecithin → 2 Carboxylic acid + 2 H+ + Glycerophosphocholine | cytosol | 3.1.1.5 | - | -
rxn05979: (S)-2-Hydroxy-acid:oxygen 2-oxidoreductase | O2 + (S)-2-Hydroxyacid → H2O2 + 2-Oxo acid | cytosol | 1.1.3.15 | - | -
rxn05778 | NADH + NH3 + 2-Oxo acid → H2O + NAD + alpha-Amino acid | cytosol | 1.4.1.1, 1.4.1.2, 1.4.1.3, 1.4.1.4, 1.4.1.5, 1.4.1.7, 1.4.1.8, 1.4.1.9, 1.4.1.10, 1.4.1.12, 1.4.1.15, 1.4.1.19, 1.4.1.20 | - | -
rxn05779 | NADPH + NH3 + 2-Oxo acid → H2O + NADP + alpha-Amino acid | cytosol | 1.4.1.1, 1.4.1.2, 1.4.1.3, 1.4.1.4, 1.4.1.5, 1.4.1.7, 1.4.1.8, 1.4.1.9, 1.4.1.10, 1.4.1.12, 1.4.1.15, 1.4.1.19, 1.4.1.20 | - | -
rxn05994: acyl-[acyl-carrier-protein]:NAD+ oxidoreductase | NADH + H+ + trans-2,3-Dehydroacyl-[acyl-carrier protein] → NAD + Acyl-[acyl-carrier protein] | cytosol | 1.3.1.9 | - | -
rxn05995: Acyl-[acyl-carrier protein]:NADP+ oxidoreductase (A-specific) | NADPH + H+ + trans-2,3-Dehydroacyl-[acyl-carrier protein] → NADP + Acyl-[acyl-carrier protein] | cytosol | 1.3.1.10, 1.3.1.39 | - | -
rxn06108: NADH:ubiquinone oxidoreductase | NADH + H+ + Q → NAD + QH2 | cytosol | 1.6.5.3 | - | -
rxn06209: UDP-N-acetyl-D-glucosamine:phosphatidylinositol | UDP-N-acetylglucosamine + 1-Phosphatidyl-myo-inositol ⇌ UDP + N-Acetyl-D-glucosaminylphosphatidylinositol | cytosol | 2.4.1.198 | - | -
rxn06285 | S-Adenosyl-L-methionine + DNA adenine → S-Adenosyl-homocysteine + H+ + DNA 6-methylaminopurine | cytosol | 2.1.1.72 | - | -
rxn06298: tRNA-uridine uracilmutase | tRNA uridine → tRNA pseudouridine | cytosol | 5.4.99.12 | - | -
rxn06485: tRNA-guanine:queuine tRNA-ribosyltransferase | Base Q + tRNA guanine → H+ + Guanine + tRNA queuine | cytosol | 2.4.2.29 | - | -
rxn06489: Monoamide of a dicarboxylic acid amidohydrolase | H2O + Monoamide of a dicarboxylic acid → NH3 + Dicarboxylate | cytosol | 3.5.1.3 | - | -
rxn06525: NADH:protein-disulfide oxidoreductase | NAD + Protein dithiol → NADH + H+ + Protein disulfide | cytosol | 1.8.1.8 | - | -
rxn06526: NADPH:protein-disulfide oxidoreductase | NADP + Protein dithiol ⇌ NADPH + H+ + Protein disulfide | cytosol | 1.8.1.8 | - | -
rxn06584: S-(2-Hydroxyacyl)glutathione hydrolase | H2O + S-(2-Hydroxyacyl)glutathione → GSH + 2-Hydroxy carboxylate | cytosol | 3.1.2.6 | - | -
rxn06624: Aminoacyl-tRNA aminoacylhydrolase | H2O + N-Substituted aminoacyl-tRNA → H+ + tRNA + N-Substituted amino acid | cytosol | 3.1.1.29 | - | -
rxn06648: 2'-Deoxyribonucleoside triphosphate:oxydized-thioredoxin | Ribonucleoside triphosphate + trdrd → H2O + 2'-Deoxyribonucleoside triphosphate + trdox | cytosol | 1.17.4.2 | - | -
rxn06751: D-Galactosyl-N-acetyl-D-galactosaminyl-(N-acetylneuraminyl)-D- | H2O + GM1 → Galactose + GM2 | cytosol | 3.2.1.23 | - | -
rxn06823: Cyanoglycoside glucohydrolase | H2O + Cyanoglycoside → D-Glucose + Cyanohydrin | cytosol | 3.2.1.21 | - | -
rxn06889 | cis-3-Chloro-2-propene-1-ol → 2 H+ + cis-3-Chloroallyl aldehyde | cytosol | 1.1.1.1 | - | -
rxn06947: Formyl-L-methionyl peptide amidohydrolase | H2O + Formyl-L-methionyl peptide ⇌ Formate + H+ + Methionyl peptide | cytosol | 3.5.1.88 | - | -
rxn06958: rubredoxin:superoxide oxidoreductase | 2 H+ + O2- + Reduced rubredoxin ⇌ H2O2 + Oxidized rubredoxin | cytosol | 1.15.1.2 | - | -
rxn07056 | H2O + Amide → NH3 + Carboxylic acid | cytosol | 3.5.1.1, 3.5.1.2, 3.5.1.3, 3.5.1.4, 3.5.1.5, 3.5.1.6, 3.5.1.12, 3.5.1.19, 3.5.1.20, 3.5.1.29, 3.5.1.30, 3.5.1.35, 3.5.1.38, 3.5.1.42, 3.5.1.43, 3.5.1.44 | - | -
rxn07241: alpha-D-glucuronate:N-acetyl-beta-D-galactosaminyl-(1->4)-beta-D- | UDPglucuronate + N-Acetyl-beta-D-galactosaminyl-(1->4)-beta-D- glucuronosylproteoglycan ⇌ UDP + beta-D-Glucuronosyl-(1->3)-N-acetyl-beta-D-galactosaminyl-(1->4)- beta-D-glucuronosylproteoglycan | cytosol | 2.4.1.226 | - | -
rxn07846 | 2 GTP ⇌ 2 PPi + cdiGMP | cytosol | 4.6.1.- | - | -
rxn07994: 3-oxoacyl-[acyl-carrier-protein] reductase (n-C4:0) | NADPH + H+ + Acetoacetyl-ACP → NADP + (R)-3-Hydroxyacyl-[acyl-carrier protein] | cytosol | 1.1.1.100 | - | -
rxn07997: 3-oxoacyl-[acyl-carrier-protein] synthase (n-C12:1) | H+ + Malonyl-acyl-carrierprotein- + cis-dec-3-enoyl-[acyl-carrier protein] → CO2 + ACP + 3-oxo-cis-dodec-5-enoyl-[acyl-carrier protein] | cytosol | 2.3.1.41 | - | -
rxn07987: 3-oxoacyl-[acyl-carrier-protein] reductase (n-C12:1) | NADPH + H+ + 3-oxo-cis-dodec-5-enoyl-[acyl-carrier protein] → NADP + (R)-3-hydroxy-cis-dodec-5-enoyl-[acyl-carrier protein] | cytosol | 1.1.1.100 | - | -
rxn08001: 3-oxoacyl-[acyl-carrier-protein] synthase (n-C18:0) | H+ + Malonyl-acyl-carrierprotein- + Palmitoyl-ACP → CO2 + ACP + 3-Oxooctadecanoyl-[acyl-carrier protein] | cytosol | 2.3.1.41 | - | -